# DNA damage response > nucleotide excision repair (NER) > multi-functional TFIIh complex > CAK kinase module

Organism: Coffea canephora
Source: MapMan bin assignment (PLAZA 5.0)

DNA damage response > nucleotide excision repair (NER) > multi-functional TFIIh complex > CAK kinase module > scaffolding subunit TFB3 (1):
Cc00_g06610

DNA damage response > nucleotide excision repair (NER) > multi-functional TFIIh complex > CAK kinase module > cyclin subunit (1):
Cc02_g33260

DNA damage response > nucleotide excision repair (NER) > multi-functional TFIIh complex > CAK kinase module > cyclin-dependent kinase subunit (1):
- Cc04_g06700

Identifier: 14.6.3.1
Parent bin: DNA damage response > nucleotide excision repair (NER) > multi-functional TFIIh complex
Child terms with annotated genes: DNA damage response > nucleotide excision repair (NER) > multi-functional TFIIh complex > CAK kinase module > scaffolding subunit TFB3 (1); DNA damage response > nucleotide excision repair (NER) > multi-functional TFIIh complex > CAK kinase module > cyclin subunit (1); DNA damage response > nucleotide excision repair (NER) > multi-functional TFIIh complex > CAK kinase module > cyclin-dependent kinase subunit (1)
